Cell cycle organisation > cytokinesis > cell-plate formation > phragmoplastin-interacting factor (PHIP1)
Ceratophyllum demersum, MapMan bin assignment (PLAZA 5.0)

Identifier: 13.4.2.7
Parent bin: Cell cycle organisation > cytokinesis > cell-plate formation

Genes assigned to this bin (3):
- CDE04G3245
- CDE02G2651
- CDE09G1153
